Organism: Oryza sativa ssp. japonica
Source: MapMan bin assignment (PLAZA 5.0)

RDNA chromatin factor (2):
- LOC4337032 (nucleolin 2-like)
- LOC4344865 (nucleolin 1-like)

RDNA transcriptional regulator (1):
LOC4338320

RDNA transcriptional regulator (1):
- LOC4347253 (uncharacterized LOC4347253)

MapMan bin: Protein biosynthesis > ribosome biogenesis > rRNA biosynthesis > rRNA transcription
Identifier: 17.1.1.1
Parent bin: Protein biosynthesis > ribosome biogenesis > rRNA biosynthesis
Child terms with annotated genes: Protein biosynthesis > ribosome biogenesis > rRNA biosynthesis > rRNA transcription > rDNA chromatin transcription factor (NCL) (2); Protein biosynthesis > ribosome biogenesis > rRNA biosynthesis > rRNA transcription > rDNA transcriptional regulator (NOF1) (1); Protein biosynthesis > ribosome biogenesis > rRNA biosynthesis > rRNA transcription > rDNA transcriptional regulator (MAS2) (1)
